Target: Rgs9
Organism: Rattus norvegicus (translated from human by orthology)
Evidence: text mining, prediction, high-throughput screens or automatic expansion of pathway diagrams; not curated as such by hand
Identifier: A0A8I5ZNC0

Text-mined or predicted regulation:
Zfp263 regulates transcription of Rgs9 [ENCODE-proximal, PAZAR, DoRothEA confidence D; PMID 19887448]
Transcription factors without a cited paper, each regulates transcription of Rgs9: A0A8I5ZMQ8 [ENCODE-proximal, HOCOMOCO, JASPAR, PAZAR, ReMap, DoRothEA confidence B]; A6HB98, A6HL66, Bmal1, Cux1, Fli1, Myc, Ncoa3, Nfya, Nfyb, Nr4a1, Pax8, Prox1, Snai2, Tcf3, Terf1, Tfap2a, Zc3h8, Zkscan1, Znf143 [ReMap, DoRothEA confidence D]; A6IHU9, E2f4, Egr1, Ets1, Foxa1, Gata2, Gata3, Hnf4a, Mitf, Prdm14, Tal1 [PAZAR, DoRothEA confidence D]; Bhlhe40 [JASPAR, ReMap, DoRothEA confidence C]; Esr1, Fos, Runx1, Tfap2c [PAZAR, ReMap, DoRothEA confidence B]